A KEGG organism pathway
Organism: Pyrus x bretschneideri (Chinese white pear) (Eukaryotes > Plants > Eudicots > Rose family)
The steps and any description are KEGG's general ones. This genome's genes are matched to them by orthology.

Interactions and regulation (reference wiring, genes placed by orthology):
103930869 [NCBP1] group (103930869 [NCBP1], 103946972 [NCBP1], 103941983 [NCBP1], 103941984 [NCBP1], 103929547 [NCBP1]) binds 103947902 [NCBP2]/103945448 [NCBP2] and 103959071 [UPF1]/103961082 [UPF1]/103933278 [UPF1].
103932568 [NUDT21] group (103932568 [NUDT21], 103932184 [NUDT21], 103960555 [NUDT21], 103951898 [NUDT21]) binds 103949852 [CPSF6_7] group (103949852 [CPSF6_7], 103946256 [CPSF6_7], 103938272 [CPSF6_7], 103965429 [CPSF6_7]).
103931540 [CLP1] group (103931540 [CLP1], 103928499 [CLP1], 103934867 [CLP1], 103934866 [CLP1]) binds 103944297 [PCF11] group (103944297 [PCF11], 103948144 [PCF11], 103933021 [PCF11], 103953822 [PCF11], 103955176 [PCF11]).
The complex of 103940380 [CPSF3]/103946324 [CPSF3] + 103932216 [CPSF2]/103934917 [CPSF2] + 103963436 [CPSF1] + 103946123 [CPSF4]/103936304 [CPSF4]/103952383 [CPSF4] binds the complex of 103952148 [PFS2]/103945595 [PFS2] + 103926958 [WDR82]/103966707 [WDR82] + 103930257 [PPP1C] group (103930257 [PPP1C], 103942861 [PPP1C], 103930597 [PPP1C], 103934453 [PPP1C], 103934466 [PPP1C], 103939751 [PPP1C], 103935911 [PPP1C], 103931814 [PPP1C], 103954363 [PPP1C], 103960168 [PPP1C], 103962936 [PPP1C]) + 103950542 [SSU72]/103946900 [SSU72].
103966329 [SYMPK] binds the complex of 103937896 [CSTF1] + 103931953 [CSTF2] + 103946472 [CSTF3].
103951449 [MSI] group (103951449 [MSI], 103951458 [MSI], 103928741 [MSI], 103927038 [MSI], 103948677 [MSI], 103935130 [MSI], 103952701 [MSI], 103931422 [MSI], 103937744 [MSI], 103955046 [MSI], 103955050 [MSI], 103954505 [MSI], 103954556 [MSI], 103958837 [MSI], 103956829 [MSI]) binds 103930321 [PABPC] group (103930321 [PABPC], 103936381 [PABPC], 103934675 [PABPC], 103934977 [PABPC], 103950408 [PABPC], 103945832 [PABPC], 103964432 [PABPC], 103964434 [PABPC], 103954898 [PABPC], 103927910 [PABPC], 103933035 [PABPC]).
103950363 [ETF1] group (103950363 [ETF1], 103944730 [ETF1], 103949314 [ETF1], 103957661 [ETF1]) binds the complex of 103959071 [UPF1]/103961082 [UPF1]/103933278 [UPF1] + 103966663 [UPF2] + 103952531 [UPF3] group (103952531 [UPF3], 103946373 [UPF3], 103945007 [UPF3], 103967624 [UPF3]).
The complex of 103959071 [UPF1]/103961082 [UPF1]/103933278 [UPF1] + 103966663 [UPF2] + 103952531 [UPF3] group binds 103950598 [ERF3]/103940012 [ERF3].
103950598 [ERF3]/103940012 [ERF3] binds 103930321 [PABPC] group.
103934403 [SMG1] binds 103928543 [PPP2C] group (103928543 [PPP2C], 103950907 [PPP2C], 103938449 [PPP2C], 103954033 [PPP2C], 103964319 [PPP2C], 103958795 [PPP2C], 103947308 [PPP2R1], 103942109 [PPP2R1], 103938694 [PPP2R1], 103929173 [PPP2R1], 103951938 [PPP2R2], 103952997 [PPP2R2], 103949646 [PPP2R2], 103960475 [PPP2R2], 103957154 [PPP2R2], 103928767 [PPP2R3], 103943628 [PPP2R3], 103935687 [PPP2R3], 103932028 [PPP2R3], 103968134 [PPP2R3], 103958859 [PPP2R3], 103958569 [PPP2R3], 103949884 [PPP2R5], 103949892 [PPP2R5], 103942795 [PPP2R5], 103946606 [PPP2R5], 103949356 [PPP2R5], 103932588 [PPP2R5], 103959678 [PPP2R5], 103966003 [PPP2R5], 103966006 [PPP2R5], 103965699 [PPP2R5], 103954964 [PPP2R5], 103958413 [PPP2R5], 103958444 [PPP2R5], 103960665 [PPP2R5], 103962991 [PPP2R5], 103960941 [PPP2R5], 103962008 [PPP2R5], 103960258 [PPP2R5]) and 103939986 [SMG7]/103929564 [SMG7].
103934403 [SMG1] activates 103959071 [UPF1]/103961082 [UPF1]/103933278 [UPF1] by phosphorylation and binding.
103939986 [SMG7]/103929564 [SMG7] binds 103959071 [UPF1]/103961082 [UPF1]/103933278 [UPF1].
103931145 [HBS1]/103953571 [HBS1]/103957579 [HBS1] binds 103930379 [PELO]/103938540 [PELO].

Genes:
103930869: nuclear cap-binding protein subunit 1-like [K12882]
103946972: nuclear cap-binding protein subunit 1-like [K12882]
103941983: nuclear cap-binding protein subunit 1-like [K12882]
103941984: nuclear cap-binding protein subunit 1-like [K12882]
103929547: nuclear cap-binding protein subunit 1-like [K12882]
103947902: nuclear cap-binding protein subunit 2-like [K12883]
103945448: nuclear cap-binding protein subunit 2-like [K12883]
103952531: regulator of nonsense transcripts UPF3-like isoform X1 [K14328]
103946373: regulator of nonsense transcripts UPF3-like isoform X2 [K14328]
103945007: regulator of nonsense transcripts UPF3-like [K14328]
103967624: regulator of nonsense transcripts UPF3-like isoform X1 [K14328]
103953182: RNA-binding protein 8A-like [K12876]
103940311: uncharacterized RNA-binding protein C23A1.09-like [K12876]
103955892: uncharacterized RNA-binding protein C23A1.09-like [K12876]
103963792: uncharacterized RNA-binding protein C23A1.09-like [K12876]
103962251: protein mago nashi homolog [K12877]
103963065: protein mago nashi homolog [K12877]
103964999: DEAD-box ATP-dependent RNA helicase 2-like [K13025; EC 5.6.2.7]
103943203: DEAD-box ATP-dependent RNA helicase 2 [K13025; EC 5.6.2.7]
103959449: eukaryotic initiation factor 4A-3-like [K13025; EC 5.6.2.7]
103964625: histone deacetylase complex subunit SAP18 [K14324]
103934089: apoptotic chromatin condensation inducer in the nucleus [K12875]
103951992: serine/arginine-rich splicing factor SR45-like isoform X1 [K14325]
103936927: serine/arginine-rich splicing factor SR45 isoform X1 [K14325]
103948395: THO complex subunit 4A-like [K12881]
103944954: THO complex subunit 4A-like [K12881]
103948973: THO complex subunit 4A-like [K12881]
103927252: THO complex subunit 4D isoform X1 [K12881]
103939112: THO complex subunit 4A-like [K12881]
103961012: THO complex subunit 4D-like [K12881]
103939162: DEAD-box ATP-dependent RNA helicase 38 [K18655; EC 5.6.2.7]
103939959: DEAD-box ATP-dependent RNA helicase 56-like [K12812; EC 5.6.2.7]
103927444: DEAD-box ATP-dependent RNA helicase 56-like isoform X1 [K12812; EC 5.6.2.7]
103946692: DEAD-box ATP-dependent RNA helicase 56 [K12812; EC 5.6.2.7]
103955257: DEAD-box ATP-dependent RNA helicase 56-like [K12812; EC 5.6.2.7]
103965576: DEAD-box ATP-dependent RNA helicase 56-like [K12812; EC 5.6.2.7]
103954265: serine/arginine repetitive matrix protein 1-like isoform X1 [K13171]
103964703: serine/arginine repetitive matrix protein 1-like isoform X1 [K13171]
103959590: mRNA-capping enzyme-like [K13917; EC 2.7.7.50, 3.6.1.74]
103949448: mRNA-capping enzyme-like isoform X1 [K13917; EC 2.7.7.50, 3.6.1.74]
103934444: mRNA cap guanine-N7 methyltransferase 2-like isoform X2 [K00565; EC 2.1.1.56]
103946556: mRNA cap guanine-N7 methyltransferase 1 [K00565; EC 2.1.1.56]
103958433: mRNA cap guanine-N7 methyltransferase 2-like isoform X1 [K00565; EC 2.1.1.56]
103958422: mRNA cap guanine-N7 methyltransferase 2-like isoform X2 [K00565; EC 2.1.1.56]
103945404: transcription initiation factor TFIID subunit 15b-like isoform X1 [K13098]
103958964: transcription initiation factor TFIID subunit 15b-like isoform X1 [K13098]
103942278: polyadenylate-binding protein 1-like [K14396]
103936338: polyadenylate-binding protein 2 isoform X1 [K14396]
103952778: polyadenylate-binding protein 1-like [K14396]
103953697: polyadenylate-binding protein 1 [K14396]
103932568: pre-mRNA cleavage factor Im 25 kDa subunit 1-like isoform X1 [K14397]
103932184: pre-mRNA cleavage factor Im 25 kDa subunit 2-like [K14397]
103960555: pre-mRNA cleavage factor Im 25 kDa subunit 2 [K14397]
103951898: pre-mRNA cleavage factor Im 25 kDa subunit 1-like [K14397]
103949852: cleavage and polyadenylation specificity factor subunit 6 [K14398]
103946256: uncharacterized protein LOC103946256 [K14398]
103938272: uncharacterized protein LOC103938272 [K14398]
103965429: uncharacterized protein LOC103965429 isoform X1 [K14398]
103950614: nuclear poly(A) polymerase 1-like [K14376; EC 2.7.7.19]
103941784: nuclear poly(A) polymerase 4-like isoform X1 [K14376; EC 2.7.7.19]
103939259: nuclear poly(A) polymerase 1-like isoform X1 [K14376; EC 2.7.7.19]
103938896: nuclear poly(A) polymerase 4-like isoform X1 [K14376; EC 2.7.7.19]
103938899: nuclear poly(A) polymerase 4-like isoform X1 [K14376; EC 2.7.7.19]
103931051: nuclear poly(A) polymerase 4-like isoform X1 [K14376; EC 2.7.7.19]
103967418: nuclear poly(A) polymerase 1-like [K14376; EC 2.7.7.19]
103957068: LOW QUALITY PROTEIN: nuclear poly(A) polymerase 4 [K14376; EC 2.7.7.19]
103931540: protein CLP1 homolog isoform X1 [K14399; EC 2.7.1.78]
103928499: protein CLP1 homolog [K14399; EC 2.7.1.78]
103934867: protein CLP1 homolog [K14399; EC 2.7.1.78]
103934866: protein CLP1 homolog [K14399; EC 2.7.1.78]
103944297: polyadenylation and cleavage factor homolog 4-like isoform X1 [K14400]
103948144: polyadenylation and cleavage factor homolog 4-like isoform X1 [K14400]
103933021: polyadenylation and cleavage factor homolog 4-like isoform X1 [K14400]
103953822: polyadenylation and cleavage factor homolog 4-like isoform X1 [K14400]
103955176: polyadenylation and cleavage factor homolog 4-like [K14400]
103963436: cleavage and polyadenylation specificity factor subunit 1 [K14401]
103932216: LOW QUALITY PROTEIN: cleavage and polyadenylation specificity factor subunit 2 [K14402]
103934917: cleavage and polyadenylation specificity factor subunit 2-like isoform X1 [K14402]
103940380: cleavage and polyadenylation specificity factor subunit 3-I-like [K14403; EC 3.1.27.-]
103946324: cleavage and polyadenylation specificity factor subunit 3-I-like [K14403; EC 3.1.27.-]
103946123: CAR1 transcription factor isoform X1 [K14404]
103936304: 30-kDa cleavage and polyadenylation specificity factor 30-like [K14404]
103952383: 30-kDa cleavage and polyadenylation specificity factor 30-like [K14404]
103952148: flowering time control protein FY-like [K15542]
103945595: flowering time control protein FY-like [K15542]
103926958: WD repeat-containing protein 82 [K14962]
103966707: LOW QUALITY PROTEIN: WD repeat-containing protein 82-B [K14962]
103930257: serine/threonine-protein phosphatase PP1-like [K06269; EC 3.1.3.16]
103942861: serine/threonine-protein phosphatase PP1 isozyme 4 [K06269; EC 3.1.3.16]
103930597: serine/threonine-protein phosphatase PP1 isoform X1 [K06269; EC 3.1.3.16]
103934453: serine/threonine-protein phosphatase PP1-like [K06269; EC 3.1.3.16]
103934466: serine/threonine-protein phosphatase PP1 isozyme 1-like [K06269; EC 3.1.3.16]
103939751: serine/threonine-protein phosphatase PP1 isoform X1 [K06269; EC 3.1.3.16]
103935911: serine/threonine-protein phosphatase PP1 isozyme 4-like [K06269; EC 3.1.3.16]
103931814: serine/threonine-protein phosphatase PP1 isozyme 2-like [K06269; EC 3.1.3.16]
103954363: serine/threonine-protein phosphatase PP1 isozyme 1-like [K06269; EC 3.1.3.16]
103960168: serine/threonine-protein phosphatase PP1-like [K06269; EC 3.1.3.16]
103962936: serine/threonine-protein phosphatase PP1-like [K06269; EC 3.1.3.16]
103950542: RNA polymerase II subunit A C-terminal domain phosphatase SSU72-like [K15544; EC 3.1.3.16]
103946900: RNA polymerase II subunit A C-terminal domain phosphatase SSU72-like [K15544; EC 3.1.3.16]
103937896: cleavage stimulation factor subunit 50 isoform X1 [K14406]
103931953: cleavage stimulating factor 64 isoform X1 [K14407]
103946472: cleavage stimulation factor subunit 77 [K14408]
103966329: LOW QUALITY PROTEIN: uncharacterized protein LOC103966329 [K06100]
103951449: heterogeneous nuclear ribonucleoprotein 1-like [K14411]
103951458: RNA-binding protein 1 [K14411]
103928741: heterogeneous nuclear ribonucleoprotein 1-like [K14411]
103927038: heterogeneous nuclear ribonucleoprotein 1-like [K14411]
103948677: heterogeneous nuclear ribonucleoprotein 1-like [K14411]
103935130: heterogeneous nuclear ribonucleoprotein A/B-like [K14411]
103952701: DAZ-associated protein 1-like [K14411]
103931422: heterogeneous nuclear ribonucleoprotein 1-like [K14411]
103937744: heterogeneous nuclear ribonucleoprotein A/B-like [K14411]
103955046: heterogeneous nuclear ribonucleoprotein 1-like [K14411]
103955050: heterogeneous nuclear ribonucleoprotein 1-like [K14411]
103954505: heterogeneous nuclear ribonucleoprotein 1-like isoform X1 [K14411]
103954556: heterogeneous nuclear ribonucleoprotein 1-like isoform X2 [K14411]
103958837: heterogeneous nuclear ribonucleoprotein 1-like [K14411]
103956829: heterogeneous nuclear ribonucleoprotein A/B [K14411]
103930321: polyadenylate-binding protein 6-like [K13126]
103936381: polyadenylate-binding protein 6-like [K13126]
103934675: polyadenylate-binding protein 3 [K13126]
103934977: polyadenylate-binding protein 6-like [K13126]
103950408: polyadenylate-binding protein 2-like [K13126]
103945832: 30S ribosomal protein 2, chloroplastic-like [K13126]
103964432: polyadenylate-binding protein 7-like [K13126]
103964434: polyadenylate-binding protein 7-like [K13126]
103954898: 30S ribosomal protein 2, chloroplastic-like [K13126]
103927910: polyadenylate-binding protein 3 [K13126]
103933035: polyadenylate-binding protein 7-like isoform X1 [K13126]
103950363: eukaryotic peptide chain release factor subunit 1-3-like [K03265]
103944730: eukaryotic peptide chain release factor subunit 1-3 [K03265]
103949314: eukaryotic peptide chain release factor subunit 1-1-like [K03265]
103957661: eukaryotic peptide chain release factor subunit 1-3-like [K03265]
103950598: eukaryotic peptide chain release factor GTP-binding subunit ERF3A isoform X1 [K03267]
103940012: eukaryotic peptide chain release factor GTP-binding subunit ERF3A-like [K03267]
103959071: regulator of nonsense transcripts 1 homolog [K14326; EC 5.6.2.5, 5.6.2.3]
103961082: regulator of nonsense transcripts 1 homolog [K14326; EC 5.6.2.5, 5.6.2.3]
103933278: regulator of nonsense transcripts 1 homolog isoform X1 [K14326; EC 5.6.2.5, 5.6.2.3]
103966663: regulator of nonsense transcripts UPF2 [K14327]
103934403: uncharacterized protein LOC103934403 [K08873; EC 2.7.11.1]
103939986: protein SMG7-like [K14409]
103929564: protein SMG7-like [K14409]
103928543: serine/threonine-protein phosphatase PP2A-3 catalytic subunit [K04382; EC 3.1.3.16]
103950907: serine/threonine-protein phosphatase PP2A catalytic subunit isoform X2 [K04382; EC 3.1.3.16]
103938449: serine/threonine-protein phosphatase PP2A catalytic subunit [K04382; EC 3.1.3.16]
103954033: serine/threonine-protein phosphatase PP2A catalytic subunit [K04382; EC 3.1.3.16]
103964319: serine/threonine-protein phosphatase PP2A catalytic subunit [K04382; EC 3.1.3.16]
103958795: serine/threonine-protein phosphatase PP2A catalytic subunit [K04382; EC 3.1.3.16]
103947308: serine/threonine-protein phosphatase 2A 65 kDa regulatory subunit A beta isoform-like [K03456]
103942109: serine/threonine-protein phosphatase 2A 65 kDa regulatory subunit A alpha isoform-like [K03456]
103938694: serine/threonine-protein phosphatase 2A 65 kDa regulatory subunit A beta isoform-like [K03456]
103929173: serine/threonine-protein phosphatase 2A 65 kDa regulatory subunit A beta isoform [K03456]
103951938: serine/threonine protein phosphatase 2A 55 kDa regulatory subunit B beta isoform-like isoform X1 [K04354]
103952997: serine/threonine protein phosphatase 2A 55 kDa regulatory subunit B beta isoform-like isoform X1 [K04354]
103949646: serine/threonine protein phosphatase 2A 55 kDa regulatory subunit B beta isoform-like isoform X5 [K04354]
103960475: serine/threonine protein phosphatase 2A 55 kDa regulatory subunit B beta isoform-like isoform X1 [K04354]
103957154: serine/threonine protein phosphatase 2A 55 kDa regulatory subunit B beta isoform isoform X1 [K04354]
103928767: serine/threonine protein phosphatase 2A regulatory subunit B''beta-like isoform X1 [K11583]
103943628: probable serine/threonine-protein phosphatase 2A regulatory subunit B'' subunit TON2 [K11583]
103935687: serine/threonine protein phosphatase 2A regulatory subunit B''beta-like [K11583]
103932028: probable serine/threonine-protein phosphatase 2A regulatory subunit B'' subunit TON2 [K11583]
103968134: serine/threonine protein phosphatase 2A regulatory subunit B''beta-like [K11583]
103958859: serine/threonine protein phosphatase 2A regulatory subunit B''alpha-like [K11583]
103958569: probable serine/threonine-protein phosphatase 2A regulatory subunit B'' subunit TON2 [K11583]
103949884: serine/threonine protein phosphatase 2A 57 kDa regulatory subunit B' theta isoform-like [K11584]
103949892: serine/threonine protein phosphatase 2A 57 kDa regulatory subunit B' theta isoform-like [K11584]
103942795: serine/threonine protein phosphatase 2A 57 kDa regulatory subunit B' alpha isoform-like [K11584]
103946606: serine/threonine protein phosphatase 2A 57 kDa regulatory subunit B' beta isoform-like [K11584]
103949356: serine/threonine protein phosphatase 2A 57 kDa regulatory subunit B' beta isoform-like [K11584]
103932588: serine/threonine protein phosphatase 2A 57 kDa regulatory subunit B' beta isoform-like [K11584]
103959678: serine/threonine protein phosphatase 2A 57 kDa regulatory subunit B' theta isoform-like [K11584]
103966003: serine/threonine protein phosphatase 2A 57 kDa regulatory subunit B' iota isoform-like [K11584]
103966006: serine/threonine protein phosphatase 2A 57 kDa regulatory subunit B' iota isoform-like [K11584]
103965699: serine/threonine protein phosphatase 2A 57 kDa regulatory subunit B' beta isoform [K11584]
103954964: serine/threonine protein phosphatase 2A 59 kDa regulatory subunit B' gamma isoform-like [K11584]
103958413: serine/threonine protein phosphatase 2A 57 kDa regulatory subunit B' alpha isoform-like [K11584]
103958444: serine/threonine protein phosphatase 2A 57 kDa regulatory subunit B' alpha isoform-like [K11584]
103960665: serine/threonine protein phosphatase 2A 57 kDa regulatory subunit B' iota isoform-like [K11584]
103962991: serine/threonine protein phosphatase 2A 57 kDa regulatory subunit B' iota isoform-like [K11584]
103960941: serine/threonine protein phosphatase 2A 57 kDa regulatory subunit B' theta isoform-like [K11584]
103962008: serine/threonine protein phosphatase 2A 57 kDa regulatory subunit B' iota isoform-like [K11584]
103960258: serine/threonine protein phosphatase 2A 57 kDa regulatory subunit B' alpha isoform-like [K11584]
103931145: HBS1-like protein isoform X1 [K14416]
103953571: HBS1-like protein isoform X2 [K14416]
103957579: HBS1-like protein [K14416]
103930379: protein PELOTA 1-like [K06965]
103938540: protein PELOTA 1-like [K06965]

The pathway described above: mRNA surveillance pathway - Pyrus x bretschneideri (Chinese white pear)
KEGG pathway pxb03015
Class: Genetic Information Processing > Translation
